One subsystem of AGORA2 Neisseria subflava NJ9703, a genome-scale metabolic model of Neisseria subflava NJ9703, version 2.01: 16 reactions and 17 genes.
Reactions are grouped by the subsystem they have in other AGORA2 strains.

1. beta-D-Glucose-6-phosphateNADP+ 1-oxoreductase, EC 1.1.1.49
   beta-D-glucose 6-phosphate + Nicotinamide adenine dinucleotide phosphate <=> 6-phospho-D-glucono-1,5-lactone + proton + Nicotinamide adenine dinucleotide phosphate - reduced  (cytoplasm)
   Genes: 546268.4.562_46.peg
   MetaNetX MNXR2456

2. Glucose 6-Phosphate Dehydrogenase, EC 1.1.1.363, 1.1.1.49
   D-Glucose 6-phosphate + Nicotinamide adenine dinucleotide phosphate <=> 6-phospho-D-glucono-1,5-lactone + proton + Nicotinamide adenine dinucleotide phosphate - reduced  (cytoplasm)
   Genes: 546268.4.562_46.peg
   Rhea 15844; KEGG R00835; MetaNetX MNXR99907

3. 6-Phosphogluconolactonase, EC 3.1.1.31
   6-phospho-D-glucono-1,5-lactone + Water => 6-Phospho-D-gluconate + proton  (cytoplasm)
   Genes: 546268.4.563_31.peg
   Rhea 12559; KEGG R02035; MetaNetX MNXR102539

4. 6-phosphogluconate dehydratase, EC 4.2.1.12
   6-Phospho-D-gluconate => 2-Dehydro-3-deoxy-D-gluconate 6-phosphate + Water  (cytoplasm)
   Genes: 546268.4.561_2.peg
   MetaNetX MNXR1874

5. 2-dehydro-3-deoxy-D-gluconate-6-phosphate, EC 4.1.2.14
   2-Dehydro-3-deoxy-D-gluconate 6-phosphate <=> Glyceraldehyde 3-phosphate + Pyruvate  (cytoplasm)
   Genes: 546268.4.560_1.peg
   MetaNetX MNXR55318

6. Transaldolase, EC 2.2.1.2
   Glyceraldehyde 3-phosphate + Sedoheptulose 7-phosphate <=> D-Erythrose 4-phosphate + D-Fructose 6-phosphate  (cytoplasm)
   Genes: 546268.4.1647_41.peg or 546268.4.79_41.peg
   KEGG R01827; MetaNetX MNXR104715

7. Sedoheptulose 1,7-bisphosphate D-glyceraldehyde-3-phosphate-lyase, EC 4.1.2.13
   Sedoheptulose 1,7-bisphosphate <=> Dihydroxyacetone phosphate + D-Erythrose 4-phosphate  (cytoplasm)
   Genes: g.2187.peg.1296
   MetaNetX MNXR2186

8. Transketolase, EC 2.2.1.1
   D-Erythrose 4-phosphate + D-xylulose 5-phosphate(2-) <=> D-Fructose 6-phosphate + Glyceraldehyde 3-phosphate  (cytoplasm)
   Genes: 546268.4.1986_42.peg
   KEGG R01830; MetaNetX MNXR104869

9. Transketolase, EC 2.2.1.1
   alpha-D-Ribose 5-phosphate + D-xylulose 5-phosphate(2-) <=> Glyceraldehyde 3-phosphate + Sedoheptulose 7-phosphate  (cytoplasm)
   Genes: 546268.4.1986_42.peg
   MetaNetX MNXR104868

10. ATPSedoheptulose 7-phosphate 1-phosphotransferase, EC 2.7.1.11
   ATP + Sedoheptulose 7-phosphate => ADP + proton + Sedoheptulose 1,7-bisphosphate  (cytoplasm)
   Genes: g.2187.peg.1373
   MetaNetX MNXR4174

11. Phosphogluconate Dehydrogenase, EC 1.1.1.351, 1.1.1.44
   6-Phospho-D-gluconate + Nicotinamide adenine dinucleotide phosphate => Carbon dioxide + Nicotinamide adenine dinucleotide phosphate - reduced + D-ribulose 5-phosphate(2-)  (cytoplasm)
   Genes: 546268.4.410_18.peg
   Rhea 10119; KEGG R01528; MetaNetX MNXR100389

12. Ribulose 5-Phosphate 3-Epimerase, EC 5.1.3.1
   D-ribulose 5-phosphate(2-) <=> D-xylulose 5-phosphate(2-)  (cytoplasm)
   Genes: g.2187.peg.818 or g.2187.peg.1352
   KEGG R01529; MetaNetX MNXR104083

13. Ribose-5-Phosphate Isomerase, EC 5.3.1.6
   alpha-D-Ribose 5-phosphate <=> D-ribulose 5-phosphate(2-)  (cytoplasm)
   Genes: 546268.4.1223_40.peg or 546268.4.958_39.peg
   MetaNetX MNXR104084

14. gluconokinase, EC 2.7.1.12
   ATP + D-gluconate => 6-Phospho-D-gluconate + ADP + proton  (cytoplasm)
   Genes: g.2187.peg.2011 or g.2187.peg.2011
   Rhea 19436; KEGG R01737; MetaNetX MNXR100390

15. Phosphopentomutase, EC 5.4.2.-, 5.4.2.2, 5.4.2.7
   alpha-D-Ribose 1-phosphate <=> alpha-D-Ribose 5-phosphate  (cytoplasm)
   Genes: g.2187.peg.304
   MetaNetX MNXR103115

16. Phosphoribosylpyrophosphate Synthetase, EC 2.7.6.1
   ATP + alpha-D-Ribose 5-phosphate <=> AMP + proton + 5-Phospho-alpha-D-ribose 1-diphosphate  (cytoplasm)
   Genes: g.2187.peg.46
   MetaNetX MNXR103215

Subsystem: Pentose phosphate pathway